Urea cycle in Kyrpidia tusciae DSM 2912

Class: Nitrogen metabolism. Proteins placed by automatic annotation (unreviewed entries).

Sub-pathway: L-ornithine and urea from L-arginine
Step 1 of 1: arginase (EC 3.5.3.1). Genes: Btus_0192 (D5WS85)
  L-arginine + H2O = urea + L-ornithine [RHEA:20569]
